Organism: Thermosipho africanus TCF52B. Proteins placed by automatic annotation (unreviewed entries).

Sub-pathway: spermidine from putrescine
Step 1 of 1: spermidine synthase (EC 2.5.1.16). Genes: speE (THA_1403, B7ICX0)
  S-adenosyl 3-(methylsulfanyl)propylamine + putrescine = S-methyl-5'-thioadenosine + spermidine + H(+) [RHEA:12721]

Pathway: spermidine biosynthesis (amine and polyamine biosynthesis) in Thermosipho africanus TCF52B.
